# Amino sugar and nucleotide sugar metabolism - Mucilaginibacter empetricola
KEGG pathway memp00520
Organism: Mucilaginibacter empetricola (Prokaryotes > Bacteria > Bacteroidota > Mucilaginibacter)
The steps and any description are KEGG's general ones. This genome's genes are matched to them by orthology.
Only part of this genome's gene assignments is listed here.
Class: Metabolism > Glycan biosynthesis and metabolism

Reactions
D-Fructose 6-phosphate => D-Glucosamine 6-phosphate. L-Glutamine + D-Fructose 6-phosphate <=> L-Glutamate + D-Glucosamine 6-phosphate (R00768, EC 2.6.1.16). Catalysed by glutamine---fructose-6-phosphate transaminase (isomerizing): glmS (HDF24_07760).
UDP-N-acetyl-alpha-D-glucosamine => UDP-N-acetyl-3-(1-carboxyvinyl)-D-glucosamine. Phosphoenolpyruvate + UDP-N-acetyl-alpha-D-glucosamine <=> UDP-N-acetyl-3-(1-carboxyvinyl)-D-glucosamine + Orthophosphate (R00660, EC 2.5.1.7). Catalysed by UDP-N-acetylglucosamine 1-carboxyvinyltransferase: murA (HDF24_12890).
